Organism: Neisseria bacilliformis ATCC BAA-1200. Proteins placed by automatic annotation (unreviewed entries).

Sub-pathway: L-homoserine from L-aspartate
Step 1 of 3: aspartate kinase (EC 2.7.2.4). Genes: lysC (HMPREF9123_1661, F2BD59)
  L-aspartate + ATP = 4-phospho-L-aspartate + ADP [RHEA:23776]
Step 2 of 3: aspartate-semialdehyde dehydrogenase (EC 1.2.1.11). Genes: asd (HMPREF9123_0189, F2B8Y6)
  L-aspartate 4-semialdehyde + phosphate + NADP(+) = 4-phospho-L-aspartate + NADPH + H(+) [RHEA:24284]

Sub-pathway: O-succinyl-L-homoserine from L-homoserine
Step 1 of 1: homoserine O-succinyltransferase (EC 2.3.1.46). Genes: metX (HMPREF9123_2586, F2BFS9)
  L-homoserine + succinyl-CoA = O-succinyl-L-homoserine + CoA [RHEA:22008]

Sub-pathway: L-homocysteine from O-succinyl-L-homoserine
Step 1 of 1. Genes: metZ (HMPREF9123_1635, F2BD29)
  O-succinyl-L-homoserine + hydrogen sulfide = L-homocysteine + succinate [RHEA:27826]

Sub-pathway: L-methionine from L-homocysteine (MetE route)
Step 1 of 1: 5-methyltetrahydropteroyltriglutamate--homocysteine S-methyltransferase (EC 2.1.1.14). Genes: metE (HMPREF9123_0528, F2B9Z9)
  5-methyltetrahydropteroyltri-L-glutamate + L-homocysteine = tetrahydropteroyltri-L-glutamate + L-methionine [RHEA:21196]

Not placed at a step:
Other members. Genes: thrA (HMPREF9123_1340, F2BCB2)

Pathway: L-methionine biosynthesis via de novo pathway (amino-acid biosynthesis) in Neisseria bacilliformis ATCC BAA-1200.
